Cytoskeleton organisation > actin and tubulin folding > Prefoldin co-chaperone complex > component PFD4
Sorghum bicolor, MapMan bin assignment (PLAZA 5.0)

Identifier: 20.3.2.4
Parent bin: Cytoskeleton organisation > actin and tubulin folding > Prefoldin co-chaperone complex

Genes assigned to this bin (1):
- LOC8062247 (probable prefoldin subunit 4)
